Organism: Oryza brachyantha
Source: MapMan bin assignment (PLAZA 5.0)

Genes assigned to this bin (2):
- LOC102713294 (mRNA cap guanine-N7 methyltransferase 1)
- LOC102712055 (mRNA cap guanine-N7 methyltransferase 2)

MapMan bin: RNA processing > RNA 5'-end capping > mRNA cap methyltransferase
Identifier: 16.1.2
Parent bin: RNA processing > RNA 5'-end capping
